Organism: Kozakia baliensis DSM 14400, genome GCF_001787335.1 (Alphaproteobacteria); 5 of 5 orthologous groups of one pathway present.

- GcvP1, Glycine cleavage system protein P (pyridoxal-binding), N-terminal domain (COG0403; EC 1.4.4.2): A0U89_RS12970 (WP_070403409.1, 954 aa)
- GcvP2, Glycine cleavage system protein P (pyridoxal-binding), C-terminal domain (COG1003; EC 1.4.4.2): A0U89_RS12970 (WP_070403409.1, 954 aa)
- GcvT, Glycine cleavage system protein T (aminomethyltransferase) (COG0404; EC 2.1.2.10): A0U89_RS12980 (WP_070403411.1, 377 aa)
- GcvH, Glycine cleavage system protein H (lipoate-binding) (COG0509): A0U89_RS12975 (WP_070403410.1, 121 aa)
- Lpd, Dihydrolipoyl dehydrogenase (COG1249; EC 1.8.1.4): A0U89_RS00210 (WP_070401679.1, 465 aa), A0U89_RS00330 (WP_070401695.1, 490 aa), A0U89_RS04750 (WP_070402296.1, 587 aa), A0U89_RS06675 (WP_070402579.1, 467 aa), A0U89_RS09240 (WP_070403741.1, 462 aa)

Pathway or system: Glycine cleavage.
